Phosphate and sulfur in Ruegeria meonggei CECT 8411
Subsystem of EMBL GEMs Ruegeria meonggei CECT 8411, a genome-scale metabolic model of Ruegeria meonggei CECT 8411. It holds 3 reactions and 1 gene.
The model file names no subsystems; reactions are grouped by the subsystem or pathway that their identifiers have in BiGG, VMH, KEGG or MetaCyc, so a group may be only a fragment of its pathway.

1. FmnRD dependent monooxygenase  methanesulfonate
   Methanesulfonate + O2 + Flavin mononucleotide reduced -> Formaldehyde + FMN + H+ + H2O + Sulfite  (cytosol)
   Genes: WP_085823470.1

2. FMN dependent monooxygenase  hexanesulfonate
   O2 + Flavin mononucleotide reduced + Hexanesulfonate -> FMN + H+ + H2O + Sulfite + Hexanal  (cytosol)
   Genes: WP_085823470.1

3. FMN dependent monooxygenase  taurine
   O2 + Taurine + Flavin mononucleotide reduced -> FMN + H+ + H2O + Sulfite + Aminoacetaldehyde  (cytosol)
   Genes: WP_085823470.1